Organism: Dioscorea dumetorum
Source: MapMan bin assignment (PLAZA 5.0)

Genes assigned to this bin (2):
- DDU539G0017
- DDU835G0018

MapMan bin: Cellular respiration > oxidative phosphorylation > alternative NAD(P)H dehydrogenase activities > type-II NAD(P)H dehydrogenase activities > NAD(P)H dehydrogenase (NDC)
Identifier: 2.4.2.1.3
Parent bin: Cellular respiration > oxidative phosphorylation > alternative NAD(P)H dehydrogenase activities > type-II NAD(P)H dehydrogenase activities
